Pathway: Pentose phosphate pathway - Bartonella krasnovii OE 1-1
KEGG pathway barn00030
Organism: Bartonella krasnovii OE 1-1 (Prokaryotes > Bacteria > Alphaproteobacteria > Bartonella)
Derived from the reference map by orthology, which does not show that the pathway is active here.
Class: Metabolism > Carbohydrate metabolism

Pentose phosphate pathway, non-oxidative phase, fructose-6P => ribose-5P (module M00007, complete in this genome):
(1) D-Fructose 6-phosphate + D-Glyceraldehyde 3-phosphate <=> D-Erythrose 4-phosphate + D-Xylulose 5-phosphate (R01067, EC 2.2.1.1). Catalysed by transketolase: tkt (D1092_07760).
(2) D-Erythrose 4-phosphate + D-Fructose 6-phosphate <=> Sedoheptulose 7-phosphate + D-Glyceraldehyde 3-phosphate. Sedoheptulose 7-phosphate + D-Glyceraldehyde 3-phosphate <=> D-Erythrose 4-phosphate + D-Fructose 6-phosphate (R08575, EC 2.2.1.2). Catalysed by transaldolase: fsa (D1092_07920).
(3) Sedoheptulose 7-phosphate + D-Glyceraldehyde 3-phosphate <=> D-Ribose 5-phosphate + D-Xylulose 5-phosphate (R01641, EC 2.2.1.1). Catalysed by transketolase: tkt.
(4) D-Xylulose 5-phosphate <=> D-Ribulose 5-phosphate. D-Ribulose 5-phosphate <=> D-Xylulose 5-phosphate (R01529, EC 5.1.3.1). Catalysed by ribulose-phosphate 3-epimerase: D1092_03445.
(5) D-Ribulose 5-phosphate <=> D-Ribose 5-phosphate. D-Ribose 5-phosphate <=> D-Ribulose 5-phosphate (R01056, EC 5.3.1.6). Catalysed by ribose 5-phosphate isomerase A: rpiA (D1092_03005).

Entner-Doudoroff pathway, glucose-6P => glyceraldehyde-3P + pyruvate (module M00008, complete in this genome):
(1) beta-D-Glucose 6-phosphate => D-Glucono-1,5-lactone 6-phosphate. beta-D-Glucose 6-phosphate + NADP+ <=> D-Glucono-1,5-lactone 6-phosphate + NADPH + H+ (R02736, EC 1.1.1.363, 1.1.1.49). Catalysed by glucose-6-phosphate 1-dehydrogenase: zwf (D1092_01060).
(2) D-Glucono-1,5-lactone 6-phosphate => 6-Phospho-D-gluconate. D-Glucono-1,5-lactone 6-phosphate + H2O <=> 6-Phospho-D-gluconate (R02035, EC 3.1.1.31). Catalysed by 6-phosphogluconolactonase: pgl (D1092_01065).
(3) 6-Phospho-D-gluconate => 2-Dehydro-3-deoxy-6-phospho-D-gluconate. 6-Phospho-D-gluconate <=> 2-Dehydro-3-deoxy-6-phospho-D-gluconate + H2O (R02036, EC 4.2.1.12). Catalysed by phosphogluconate dehydratase: D1092_01070.
(4) 2-Dehydro-3-deoxy-6-phospho-D-gluconate <=> D-Glyceraldehyde 3-phosphate + Pyruvate (R05605, EC 4.1.2.14). Catalysed by 2-dehydro-3-deoxyphosphogluconate aldolase / (4S)-4-hydroxy-2-oxoglutarate aldolase: eda (D1092_06215).

Pentose phosphate pathway (Pentose phosphate cycle) (module M00004, partly present):
(1) beta-D-Glucose 6-phosphate => D-Glucono-1,5-lactone 6-phosphate. Reaction R02736 (zwf), as in step 1 of module M00008. Alternatively: beta-D-Glucose 6-phosphate + NAD+ <=> D-Glucono-1,5-lactone 6-phosphate + NADH + H+ (R10907, EC 1.1.1.363). Catalysed by glucose-6-phosphate 1-dehydrogenase: zwf.
(2) D-Glucono-1,5-lactone 6-phosphate => 6-Phospho-D-gluconate. Reaction R02035 (pgl), as in step 2 of module M00008.
(3) 6-Phospho-D-gluconate => D-Ribulose 5-phosphate. Reaction R01528 or R10221. No gene is listed for this step.
(4) D-Ribulose 5-phosphate <=> D-Xylulose 5-phosphate. Reaction R01529 (D1092_03445), as in step 4 of module M00007.
(5) From the product of step 3: D-Ribulose 5-phosphate <=> D-Ribose 5-phosphate. Reaction R01056 (rpiA), as in step 5 of module M00007.
(6) D-Ribose 5-phosphate + D-Xylulose 5-phosphate <=> Sedoheptulose 7-phosphate + D-Glyceraldehyde 3-phosphate. Reaction R01641 (tkt), as in step 3 of module M00007.
(7) Sedoheptulose 7-phosphate + D-Glyceraldehyde 3-phosphate <=> D-Erythrose 4-phosphate + D-Fructose 6-phosphate. Reaction R08575 (fsa), as in step 2 of module M00007.
(8) D-Erythrose 4-phosphate + D-Xylulose 5-phosphate <=> D-Fructose 6-phosphate + D-Glyceraldehyde 3-phosphate. Reaction R01067 (tkt), as in step 1 of module M00007.
(9) D-Fructose 6-phosphate <=> alpha-D-Glucose 6-phosphate. alpha-D-Glucose 6-phosphate <=> D-Fructose 6-phosphate (R13199, EC 5.3.1.9). Catalysed by glucose-6-phosphate isomerase: D1092_00100.
(10) alpha-D-Glucose 6-phosphate <=> beta-D-Glucose 6-phosphate (R02739, EC 5.3.1.9). Catalysed by glucose-6-phosphate isomerase: D1092_00100.

Further reactions:
D-Fructose 1,6-bisphosphate <=> D-Glyceraldehyde 3-phosphate. D-Fructose 1,6-bisphosphate <=> Glycerone phosphate + D-Glyceraldehyde 3-phosphate (R01068, EC 4.1.2.13). Catalysed by fructose-bisphosphate aldolase, class I: D1092_07745.
D-Ribose 5-phosphate <=> 5-Phospho-alpha-D-ribose 1-diphosphate. ATP + D-Ribose 5-phosphate <=> AMP + 5-Phospho-alpha-D-ribose 1-diphosphate (R01049, EC 2.7.6.1). Catalysed by ribose-phosphate pyrophosphokinase: D1092_01765.
D-Fructose 1,6-bisphosphate => D-Fructose 6-phosphate. D-Fructose 1,6-bisphosphate + H2O <=> D-Fructose 6-phosphate + Orthophosphate (R00762, EC 3.1.3.11). Catalysed by fructose-1,6-bisphosphatase II / sedoheptulose-1,7-bisphosphatase: glpX (D1092_03300).
alpha-D-Glucose 6-phosphate <=> beta-D-Fructose 6-phosphate (R02740, EC 5.3.1.9). Catalysed by glucose-6-phosphate isomerase: D1092_00100.
alpha-D-Ribose 1-phosphate <=> D-Ribose 5-phosphate (R01057, EC 5.4.2.2). Catalysed by phosphoglucomutase: D1092_06120.

Modules complete in this genome:
PRPP biosynthesis, ribose-5P => PRPP (M00005)
Pentose phosphate pathway, non-oxidative phase, fructose-6P => ribose-5P (M00007)
Entner-Doudoroff pathway, glucose-6P => glyceraldehyde-3P + pyruvate (M00008)
